Organism: Oryza sativa Indica Group

Inferred computationally, by protein orthology, from the curated rice pathway; names of forms and residue numbers follow that pathway's proteins.

Steps in order:

(1) 2-dehydro-3-deoxyphosphoheptonate aldolase
D-erythrose-4-phosphate + H2O + PEP -> 3-deoxy-D-arabino-heptulosonate-7-phosphate + Pi
Takes place in: plastid stroma
Enzyme or catalyst: 3-deoxy-7-phosphoheptulonate synthase, 3-deoxy-7-phosphoheptulonate synthase activity (EC 2.5.1.54)
Where:
  PEP = phosphonatoenolpyruvate
  3-deoxy-D-arabino-heptulosonate-7-phosphate = 7-phospho-2-dehydro-3-deoxy-D-arabino-heptonic acid
  3-deoxy-7-phosphoheptulonate synthase = any of BGIOSGA012784, BGIOSGA031387, BGIOSGA026777, BGIOSGA023890
Followed by: step 2

(2) 3-dehydroquinate synthase
3-deoxy-D-arabino-heptulosonate-7-phosphate -> 3DHQ + Pi
Takes place in: plastid stroma
Enzyme or catalyst: BGIOSGA029359, 3-dehydroquinate synthase activity (EC 4.2.3.4)
Where:
  3DHQ = 3-dehydroquinate
Followed by: step 3

(3) 3-dehydroquinate dehydratase
3DHQ -> 3-dehydro-shikimate + H2O
Takes place in: plastid stroma
Enzyme or catalyst: BGIOSGA003552, 3-dehydroquinate dehydratase activity (EC 4.2.1.10)
Where:
  3-dehydro-shikimate = 3-dehydroshikimic acid
Followed by: step 4

(4) Shikimate 5-dehydrogenase
3-dehydro-shikimate + NADPH -> SKM + NADP+
Takes place in: plastid stroma
Enzyme or catalyst: BGIOSGA003552, shikimate 3-dehydrogenase (NADP+) activity (EC 1.1.1.25)
Where:
  SKM = shikimic acid
Followed by: step 5

(5) shikimate-kinase
SKM + ATP -> SKMP + ADP
Takes place in: plastid stroma
Enzyme or catalyst: Shikimate kinase, shikimate kinase activity (EC 2.7.1.71)
Where:
  SKMP = 3-phosphoshikimic acid
  Shikimate kinase = any of BGIOSGA014251, BGIOSGA005817, BGIOSGA009055, BGIOSGA002587, BGIOSGA031382, BGIOSGA021621, BGIOSGA033501
Followed by: step 6

(6) 3-phosphoshikimate 1-carboxyvinyltransferase
SKMP + PEP -> 5-enolpyruvyl-shikimate-3-phosphate + Pi
Takes place in: plastid stroma
Enzyme or catalyst: BGIOSGA022246, 3-phosphoshikimate 1-carboxyvinyltransferase activity (EC 2.5.1.19)
Where:
  5-enolpyruvyl-shikimate-3-phosphate = 5-O-(1-carboxyvinyl)-3-phosphoshikimic acid
Followed by: step 7

(7) Chorismate synthase
5-enolpyruvyl-shikimate-3-phosphate + Pi -> CRSM
Takes place in: plastid stroma
Enzyme or catalyst: BGIOSGA011088, chorismate synthase activity (EC 4.2.3.5)
Where:
  CRSM = chorismic acid

Genes (15): BGIOSGA002587, BGIOSGA003552, BGIOSGA005817, BGIOSGA009055, BGIOSGA011088, BGIOSGA012784, BGIOSGA014251, BGIOSGA021621, BGIOSGA022246, BGIOSGA023890, BGIOSGA026777, BGIOSGA029359, BGIOSGA031382, BGIOSGA031387, BGIOSGA033501

Name of the pathway: Chorismate biosynthesis
Plant Reactome R-OSI-1119430; GO: chorismate biosynthetic process (GO:0009423)

Parent pathway: Amino acid biosynthesis